A KEGG organism pathway
Organism: Carassius auratus (goldfish) (Eukaryotes > Animals > Fishes > Cypriniformes)
The steps and any description are KEGG's general ones. This genome's genes are matched to them by orthology.

Reaction sequence 1
1. L-Ornithine <=> L-Glutamate 5-semialdehyde. L-Ornithine + 2-Oxoglutarate <=> L-Glutamate 5-semialdehyde + L-Glutamate (R00667, EC 2.6.1.13). Catalysed by ornithine--oxo-acid transaminase: 113055884.
2. L-Glutamate 5-semialdehyde <=> (S)-1-Pyrroline-5-carboxylate. L-Glutamate 5-semialdehyde <=> (S)-1-Pyrroline-5-carboxylate + H2O (R03314). Non-enzymatic.
3. (S)-1-Pyrroline-5-carboxylate <=> L-Proline. L-Proline + NAD+ <=> (S)-1-Pyrroline-5-carboxylate + NADH + H+ (R01248, EC 1.5.1.2). Catalysed by pyrroline-5-carboxylate reductase: pycr1a (113052934), 113055565, 113089441, 113089886, 113111288, pycr3 (113120593). Alternatively: L-Proline + NADP+ <=> (S)-1-Pyrroline-5-carboxylate + NADPH + H+ (R01251, EC 1.5.1.2). Catalysed by pyrroline-5-carboxylate reductase: pycr1a, 113055565, 113089441, 113089886, 113111288, pycr3.
4. L-Proline => (S)-1-Pyrroline-5-carboxylate. L-Proline + Quinone <=> (S)-1-Pyrroline-5-carboxylate + Hydroquinone (R01253, EC 1.5.5.2). Catalysed by proline dehydrogenase: 113038959, prodhb (113068059), 113075722.

Reaction sequence 2
1. L-Arginine <=> Guanidinoacetate. L-Arginine + Glycine <=> L-Ornithine + Guanidinoacetate (R00565, EC 2.1.4.1). Catalysed by glycine amidinotransferase: 113061329, 113118059, 113118060, 113118439.
2. Guanidinoacetate => Creatine. S-Adenosyl-L-methionine + Guanidinoacetate <=> S-Adenosyl-L-homocysteine + Creatine (R01883, EC 2.1.1.2). Catalysed by guanidinoacetate N-methyltransferase: gamt (113110737).
3. Creatine => Phosphocreatine. ATP + Creatine <=> ADP + Phosphocreatine (R01881, EC 2.7.3.2). Catalysed by creatine kinase: 113043356, ckmt2b (113049620), 113054729, 113057194, 113063356, 113066933, 113089232, 113110089, ckmt2a (113110168), 113112969, ckbb (113121027); creatine kinase M-type: 113039733, 113049569, 113058449, ckma (113076506), ckmb (113115064).
4. Phosphocreatine => Creatinine. Phosphocreatine <=> Creatinine + Orthophosphate (R07420). Non-enzymatic.

Reaction sequence 3
1. L-Glutamate => L-Glutamyl 5-phosphate. ATP + L-Glutamate <=> ADP + L-Glutamyl 5-phosphate (R00239, EC 2.7.2.11). Catalysed by delta-1-pyrroline-5-carboxylate synthetase: 113076923, aldh18a1 (113111588).
2. L-Glutamyl 5-phosphate => L-Glutamate 5-semialdehyde. L-Glutamate 5-semialdehyde + Orthophosphate + NADP+ <=> L-Glutamyl 5-phosphate + NADPH + H+ (R03313, EC 1.2.1.41). Catalysed by delta-1-pyrroline-5-carboxylate synthetase: 113076923, aldh18a1.
3. L-Glutamate 5-semialdehyde <=> (S)-1-Pyrroline-5-carboxylate. L-Glutamate 5-semialdehyde <=> (S)-1-Pyrroline-5-carboxylate + H2O (R03314). Non-enzymatic.
4. (S)-1-Pyrroline-5-carboxylate <=> L-Proline. Reaction R01251 (pycr1a, 113055565, 113089441, 113089886, 113111288, pycr3), as in step 3 of reaction sequence 1.

Reaction sequence 4
1. L-Arginine => L-Ornithine. L-Arginine + H2O <=> L-Ornithine + Urea (R00551, EC 3.5.3.1). Catalysed by arginase: 113056295, 113056707, arg1 (113111891), 113112585.
2. L-Ornithine => Putrescine. L-Ornithine <=> Putrescine + CO2 (R00670, EC 4.1.1.17). Catalysed by ornithine decarboxylase: 113060385, 113116972.

Reaction sequence 5 (genes listed for only part of it)
1. Putrescine => N-Acetylputrescine. Reaction R01156. No gene is listed for this step.
2. N-Acetylputrescine => N4-Acetylaminobutanal. N-Acetylputrescine + H2O + Oxygen <=> N4-Acetylaminobutanal + Ammonia + Hydrogen peroxide (R04025, EC 1.4.3.4). Catalysed by monoamine oxidase: mao (113053113), si:ch211-127i16.2 (113054260), 113108170.
3. N4-Acetylaminobutanal => 4-Acetamidobutanoate. N4-Acetylaminobutanal + NAD+ + H2O <=> 4-Acetamidobutanoate + NADH + H+ (R05050, EC 1.2.1.3). Catalysed by aldehyde dehydrogenase (NAD+): 113038158, 113045885, 113047182, 113047186, aldh3a2b (113070070), aldh2.2 (113094266), aldh3a1 (113115132), aldh3a2a (113115133); aldehyde dehydrogenase family 9 member A1: aldh9a1b (113046048), 113069931, 113107227; aldehyde dehydrogenase family 7 member A1: aldh7a1 (113109506).
4. 4-Acetamidobutanoate => 4-Aminobutanoate. Reaction R01987. No gene is listed for this step.

Reaction sequence 6 (genes listed for only part of it)
1. L-Arginine => Agmatine. Reaction R00566. No gene is listed for this step.
2. Agmatine => Putrescine. Reaction R01157. No gene is listed for this step.
3. New starting compound: S-Adenosyl-L-methionine => S-Adenosylmethioninamine. S-Adenosyl-L-methionine + H+ <=> S-Adenosylmethioninamine + CO2 (R00178, EC 4.1.1.50). Catalysed by S-adenosylmethionine decarboxylase: 113037678, 113063500.
4. S-Adenosylmethioninamine + Putrescine => Spermidine. S-Adenosylmethioninamine + Putrescine <=> 5'-Methylthioadenosine + Spermidine (R01920, EC 2.5.1.16). Catalysed by spermidine synthase: srm (113041490), 113065521.

Further reactions
* L-Glutamate 5-semialdehyde => L-Glutamate. L-Glutamate 5-semialdehyde + NADP+ + H2O <=> L-Glutamate + NADPH + H+ (R13148, EC 1.2.1.88). Catalysed by 1-pyrroline-5-carboxylate dehydrogenase: aldh4a1 (113069438).
* L-Arginine => N(omega)-Hydroxyarginine. L-Arginine + Oxygen + NADPH + H+ <=> N(omega)-Hydroxyarginine + NADP+ + H2O (R00558, EC 1.14.13.39). Catalysed by nitric-oxide synthase, brain: 113068104, nos1 (113072250); nitric-oxide synthase, inducible: 113058570, 113075348, nos2a (113078755), 113114808.
* N(omega)-Hydroxyarginine => Nitric oxide. NADPH + 2 N(omega)-Hydroxyarginine + 2 Oxygen + H+ <=> NADP+ + 2 Nitric oxide + 2 L-Citrulline + 2 H2O (R00111, EC 1.14.13.39). Catalysed by nitric-oxide synthase, brain: 113068104, nos1; nitric-oxide synthase, inducible: 113058570, 113075348, nos2a, 113114808.
* 4-Guanidinobutanoate <=> 4-Aminobutanoate. 4-Guanidinobutanoate + H2O <=> 4-Aminobutanoate + Urea (R01990, EC 3.5.3.7). Catalysed by taurocyamine/4-guanidinobutanoate/3-guanidinopropanoate hydrolase: agmat (113041194).
* 4-Aminobutanoate => 4-Guanidinobutanoate. L-Arginine + 4-Aminobutanoate <=> L-Ornithine + 4-Guanidinobutanoate (R01989, EC 2.1.4.1). Catalysed by glycine amidinotransferase: 113061329, 113118059, 113118060, 113118439.
* 4-Aminobutanoate => Homocarnosine. Homocarnosine + H2O <=> 4-Aminobutanoate + L-Histidine (R01992, EC 3.4.13.18). Catalysed by cytosolic nonspecific dipeptidase: 113062240, 113120098.
* Putrescine => 4-Aminobutyraldehyde. Putrescine + Oxygen + H2O <=> 4-Aminobutyraldehyde + Ammonia + Hydrogen peroxide (R01151, EC 1.4.3.22). Catalysed by diamine oxidase: 113042653, 113068779.
* 4-Aminobutyraldehyde => 4-Aminobutanoate. 4-Aminobutyraldehyde + NADP+ + H2O <=> 4-Aminobutanoate + NADPH + H+ (R01986, EC 1.2.1.3). Catalysed by aldehyde dehydrogenase (NAD+): 113038158, 113045885, 113047182, 113047186, aldh3a2b, aldh2.2, aldh3a1, aldh3a2a; aldehyde dehydrogenase family 9 member A1: aldh9a1b, 113069931, 113107227; aldehyde dehydrogenase family 7 member A1: aldh7a1.
* 4-Aminobutyraldehyde => 4-Aminobutanoate. 4-Aminobutyraldehyde + NAD+ + H2O <=> 4-Aminobutanoate + NADH + H+ (R02549, EC 1.2.1.3). Catalysed by aldehyde dehydrogenase (NAD+): 113038158, 113045885, 113047182, 113047186, aldh3a2b, aldh2.2, aldh3a1, aldh3a2a; aldehyde dehydrogenase family 9 member A1: aldh9a1b, 113069931, 113107227; aldehyde dehydrogenase family 7 member A1: aldh7a1.
* Putrescine => N-Acetylputrescine. Acetyl-CoA + Putrescine <=> CoA + N-Acetylputrescine (R01154, EC 2.3.1.57). Catalysed by diamine N-acetyltransferase: sat1b (113041946), 113052198, sat1a.1 (113068039), sat1a.2 (113068040), 113069948, 113069962, 113073227, 113078589, 113078590, sat2b (113083316), 113105636.
* S-Adenosylmethioninamine + Spermidine => Spermine. S-Adenosylmethioninamine + Spermidine <=> 5'-Methylthioadenosine + Spermine (R02869, EC 2.5.1.22). Catalysed by spermine synthase: 113038572, 113063973.
* Spermine => Spermidine. Spermine + Oxygen + H2O <=> Spermidine + 3-Aminopropanal + Hydrogen peroxide (R09076, EC 1.5.3.16). Catalysed by spermine oxidase: paox1 (113076353), 113081901, 113081902, 113109605.
* L-Glutamate 5-semialdehyde => L-Glutamate. L-Glutamate 5-semialdehyde + NAD+ + H2O <=> L-Glutamate + NADH + H+ (R00245, EC 1.2.1.88). Catalysed by 1-pyrroline-5-carboxylate dehydrogenase: aldh4a1.
* (S)-1-Pyrroline-5-carboxylate => L-Glutamate. (S)-1-Pyrroline-5-carboxylate + NAD+ + 2 H2O <=> L-Glutamate + NADH + H+ (R00707, EC 1.2.1.88). Catalysed by 1-pyrroline-5-carboxylate dehydrogenase: aldh4a1.
* L-Proline => Hydroxyproline. L-Proline + 2-Oxoglutarate + Oxygen <=> Hydroxyproline + Succinate + CO2 (R01252, EC 1.14.11.2). Catalysed by prolyl 4-hydroxylase: 113038237, 113041089, 113045391, 113046339, p4ha1a (113056292), 113058293, 113063825, p4ha2 (113063826), 113070364, 113070366, 113094596, 113111052, 113111890, 113115220, 113117174.
* Hydroxyproline => L-1-Pyrroline-3-hydroxy-5-carboxylate. Hydroxyproline + Quinone <=> L-1-Pyrroline-3-hydroxy-5-carboxylate + Hydroquinone (R03295, EC 1.5.5.3). Catalysed by hydroxyproline dehydrogenase: prodh2 (113112084).
* L-1-Pyrroline-3-hydroxy-5-carboxylate => Hydroxyproline. Hydroxyproline + NAD+ <=> L-1-Pyrroline-3-hydroxy-5-carboxylate + NADH + H+ (R03291, EC 1.5.1.2). Catalysed by pyrroline-5-carboxylate reductase: pycr1a, 113055565, 113089441, 113089886, 113111288, pycr3.
* L-1-Pyrroline-3-hydroxy-5-carboxylate => Hydroxyproline. Hydroxyproline + NADP+ <=> L-1-Pyrroline-3-hydroxy-5-carboxylate + NADPH + H+ (R03293, EC 1.5.1.2). Catalysed by pyrroline-5-carboxylate reductase: pycr1a, 113055565, 113089441, 113089886, 113111288, pycr3.
* L-4-Hydroxyglutamate semialdehyde => L-erythro-4-Hydroxyglutamate. L-erythro-4-Hydroxyglutamate + NADH + H+ <=> L-4-Hydroxyglutamate semialdehyde + NAD+ + H2O (R05051, EC 1.2.1.88). Catalysed by 1-pyrroline-5-carboxylate dehydrogenase: aldh4a1.
* L-erythro-4-Hydroxyglutamate => (4R)-4-Hydroxy-2-oxoglutarate. L-erythro-4-Hydroxyglutamate + 2-Oxoglutarate <=> (4R)-4-Hydroxy-2-oxoglutarate + L-Glutamate (R05052, EC 2.6.1.1). Catalysed by aspartate aminotransferase, cytoplasmic: 113056857, got1l1 (113070722), 113092376, 113112408, 113112455; aspartate aminotransferase, mitochondrial: 113051378, 113070221, got2b (113106310), 113118403.
* (4R)-4-Hydroxy-2-oxoglutarate => Glyoxylate + Pyruvate. (4R)-4-Hydroxy-2-oxoglutarate <=> Pyruvate + Glyoxylate (R00471, EC 4.1.3.16). Catalysed by 4-hydroxy-2-oxoglutarate aldolase: hoga1 (113039744).
* L-1-Pyrroline-3-hydroxy-5-carboxylate => L-erythro-4-Hydroxyglutamate. L-1-Pyrroline-3-hydroxy-5-carboxylate + NAD+ + 2 H2O <=> L-erythro-4-Hydroxyglutamate + NADH + H+ (R04444, EC 1.2.1.88). Catalysed by 1-pyrroline-5-carboxylate dehydrogenase: aldh4a1.
* L-1-Pyrroline-3-hydroxy-5-carboxylate => L-erythro-4-Hydroxyglutamate. L-1-Pyrroline-3-hydroxy-5-carboxylate + NADP+ + 2 H2O <=> L-erythro-4-Hydroxyglutamate + NADPH + H+ (R04445, EC 1.2.1.88). Catalysed by 1-pyrroline-5-carboxylate dehydrogenase: aldh4a1.
* D-Proline => 1-Pyrroline-2-carboxylate. D-Proline + Oxygen <=> 1-Pyrroline-2-carboxylate + Hydrogen peroxide (R02894, EC 1.4.3.3). Catalysed by D-amino-acid oxidase: 113048892, 113048893, 113048895, 113049018, 113049019, 113049020, 113072315, 113096071.
* Peptide => L-Proline. Peptide + H2O <=> L-Proline + Peptide (R00135, EC 3.4.11.5). Catalysed by cytosol aminopeptidase: 113106603, 113107009.
* trans-3-Hydroxy-L-proline => 1-Pyrroline-2-carboxylate. trans-3-Hydroxy-L-proline <=> 1-Pyrroline-2-carboxylate + H2O (R04374, EC 4.2.1.77). Catalysed by trans-L-3-hydroxyproline dehydratase: l3hypdh (113120994).

This pathway is Arginine and proline metabolism - Carassius auratus (goldfish).
KEGG pathway caua00330
Class: Metabolism > Amino acid metabolism

Modules complete in this genome
* Polyamine biosynthesis, arginine => ornithine => putrescine (M00134)
* GABA biosynthesis, eukaryotes, putrescine => GABA (M00135)
* Creatine pathway (M00047)
* Proline biosynthesis, glutamate => proline (M00015)
* Proline degradation, proline => glutamate (M00970)
* Proline metabolism (M00972)
